# Fatty acid biosynthesis - Plasmodium yoelii
KEGG pathway pyo00061
Organism: Plasmodium yoelii (Eukaryotes > Protists > Alveolates > Apicomplexans)
Genes are placed on KEGG's reference pathway by orthology. The organism may not use every step.
Class: Metabolism > Lipid metabolism

Fatty acid biosynthesis, elongation (module M00083, complete in this genome)
Step 1: Acetyl-[acyl-carrier protein] + Malonyl-[acyl-carrier protein] => Acetoacetyl-[acp]. Acetyl-[acyl-carrier protein] + Malonyl-[acyl-carrier protein] <=> Acetoacetyl-[acp] + CO2 + Acyl-carrier protein (R04355, EC 2.3.1.179). Catalysed by 3-oxoacyl-[acyl-carrier-protein] synthase II: PY17X_1126500.
Step 2: Acetoacetyl-[acp] <=> (3R)-3-Hydroxybutanoyl-[acyl-carrier protein]. (3R)-3-Hydroxybutanoyl-[acyl-carrier protein] + NADP+ <=> Acetoacetyl-[acp] + NADPH + H+ (R04533, EC 1.1.1.100). Catalysed by 3-oxoacyl-[acyl-carrier protein] reductase: PY17X_0827100.
Step 3: (3R)-3-Hydroxybutanoyl-[acyl-carrier protein] <=> But-2-enoyl-[acyl-carrier protein]. (3R)-3-Hydroxybutanoyl-[acyl-carrier protein] <=> But-2-enoyl-[acyl-carrier protein] + H2O (R04428, EC 4.2.1.59). Catalysed by 3-hydroxyacyl-[acyl-carrier-protein] dehydratase: PY17X_1342900.
Step 4: But-2-enoyl-[acyl-carrier protein] <=> Butyryl-[acp]. Butyryl-[acp] + NAD+ <=> But-2-enoyl-[acyl-carrier protein] + NADH + H+ (R04429, EC 1.3.1.9). Catalysed by enoyl-[acyl-carrier protein] reductase I: PY17X_1233300. Alternatively: Butyryl-[acp] + NADP+ <=> But-2-enoyl-[acyl-carrier protein] + NADPH + H+ (R04430, EC 1.3.1.10). Catalysed by enoyl-[acyl-carrier protein] reductase I: PY17X_1233300.
Step 5: Butyryl-[acp] + Malonyl-[acyl-carrier protein] => 3-Oxohexanoyl-[acp]. Butyryl-[acp] + Malonyl-[acyl-carrier protein] <=> 3-Oxohexanoyl-[acp] + CO2 + Acyl-carrier protein (R04952, EC 2.3.1.179). Catalysed by 3-oxoacyl-[acyl-carrier-protein] synthase II: PY17X_1126500.
Step 6: 3-Oxohexanoyl-[acp] <=> (3R)-3-Hydroxyhexanoyl-[acyl-carrier protein]. (3R)-3-Hydroxyhexanoyl-[acyl-carrier protein] + NADP+ <=> 3-Oxohexanoyl-[acp] + NADPH + H+ (R04953, EC 1.1.1.100). Catalysed by 3-oxoacyl-[acyl-carrier protein] reductase: PY17X_0827100.
Step 7: (3R)-3-Hydroxyhexanoyl-[acyl-carrier protein] <=> trans-Hex-2-enoyl-[acp]. (3R)-3-Hydroxyhexanoyl-[acyl-carrier protein] <=> trans-Hex-2-enoyl-[acp] + H2O (R04954, EC 4.2.1.59). Catalysed by 3-hydroxyacyl-[acyl-carrier-protein] dehydratase: PY17X_1342900.
Step 8: trans-Hex-2-enoyl-[acp] <=> Hexanoyl-[acp]. Hexanoyl-[acp] + NAD+ <=> trans-Hex-2-enoyl-[acp] + NADH + H+ (R04955, EC 1.3.1.9). Catalysed by enoyl-[acyl-carrier protein] reductase I: PY17X_1233300. Alternatively: Hexanoyl-[acp] + NADP+ <=> trans-Hex-2-enoyl-[acp] + NADPH + H+ (R04956, EC 1.3.1.10). Catalysed by enoyl-[acyl-carrier protein] reductase I: PY17X_1233300.
Step 9: Hexanoyl-[acp] + Malonyl-[acyl-carrier protein] => 3-Oxooctanoyl-[acp]. Hexanoyl-[acp] + Malonyl-[acyl-carrier protein] <=> 3-Oxooctanoyl-[acp] + CO2 + Acyl-carrier protein (R04957, EC 2.3.1.179). Catalysed by 3-oxoacyl-[acyl-carrier-protein] synthase II: PY17X_1126500.
Step 10: 3-Oxooctanoyl-[acp] <=> (3R)-3-Hydroxyoctanoyl-[acyl-carrier protein]. (3R)-3-Hydroxyoctanoyl-[acyl-carrier protein] + NADP+ <=> 3-Oxooctanoyl-[acp] + NADPH + H+ (R04536, EC 1.1.1.100). Catalysed by 3-oxoacyl-[acyl-carrier protein] reductase: PY17X_0827100.
Step 11: (3R)-3-Hydroxyoctanoyl-[acyl-carrier protein] <=> trans-Oct-2-enoyl-[acp]. (3R)-3-Hydroxyoctanoyl-[acyl-carrier protein] <=> trans-Oct-2-enoyl-[acp] + H2O (R04537, EC 4.2.1.59). Catalysed by 3-hydroxyacyl-[acyl-carrier-protein] dehydratase: PY17X_1342900.
Step 12: trans-Oct-2-enoyl-[acp] <=> Octanoyl-[acp]. Octanoyl-[acp] + NAD+ <=> trans-Oct-2-enoyl-[acp] + NADH + H+ (R04958, EC 1.3.1.9). Catalysed by enoyl-[acyl-carrier protein] reductase I: PY17X_1233300. Alternatively: Octanoyl-[acp] + NADP+ <=> trans-Oct-2-enoyl-[acp] + NADPH + H+ (R04959, EC 1.3.1.10). Catalysed by enoyl-[acyl-carrier protein] reductase I: PY17X_1233300.
Step 13: Octanoyl-[acp] + Malonyl-[acyl-carrier protein] => 3-Oxodecanoyl-[acp]. Octanoyl-[acp] + Malonyl-[acyl-carrier protein] <=> 3-Oxodecanoyl-[acp] + CO2 + Acyl-carrier protein (R04960, EC 2.3.1.179). Catalysed by 3-oxoacyl-[acyl-carrier-protein] synthase II: PY17X_1126500.
Step 14: 3-Oxodecanoyl-[acp] <=> (3R)-3-Hydroxydecanoyl-[acyl-carrier protein]. (3R)-3-Hydroxydecanoyl-[acyl-carrier protein] + NADP+ <=> 3-Oxodecanoyl-[acp] + NADPH (R04534, EC 1.1.1.100). Catalysed by 3-oxoacyl-[acyl-carrier protein] reductase: PY17X_0827100.
Step 15: (3R)-3-Hydroxydecanoyl-[acyl-carrier protein] <=> trans-Dec-2-enoyl-[acp]. (3R)-3-Hydroxydecanoyl-[acyl-carrier protein] <=> trans-Dec-2-enoyl-[acp] + H2O (R04535, EC 4.2.1.59). Catalysed by 3-hydroxyacyl-[acyl-carrier-protein] dehydratase: PY17X_1342900.
Step 16: trans-Dec-2-enoyl-[acp] <=> Decanoyl-[acp]. Decanoyl-[acp] + NAD+ <=> trans-Dec-2-enoyl-[acp] + NADH + H+ (R04961, EC 1.3.1.9). Catalysed by enoyl-[acyl-carrier protein] reductase I: PY17X_1233300. Alternatively: Decanoyl-[acp] + NADP+ <=> trans-Dec-2-enoyl-[acp] + NADPH + H+ (R04962, EC 1.3.1.10). Catalysed by enoyl-[acyl-carrier protein] reductase I: PY17X_1233300.
Step 17: Decanoyl-[acp] + Malonyl-[acyl-carrier protein] => 3-Oxododecanoyl-[acp]. Decanoyl-[acp] + Malonyl-[acyl-carrier protein] <=> 3-Oxododecanoyl-[acp] + CO2 + Acyl-carrier protein (R04963, EC 2.3.1.179). Catalysed by 3-oxoacyl-[acyl-carrier-protein] synthase II: PY17X_1126500.
Step 18: 3-Oxododecanoyl-[acp] <=> (3R)-3-Hydroxydodecanoyl-[acyl-carrier protein]. (3R)-3-Hydroxydodecanoyl-[acyl-carrier protein] + NADP+ <=> 3-Oxododecanoyl-[acp] + NADPH + H+ (R04964, EC 1.1.1.100). Catalysed by 3-oxoacyl-[acyl-carrier protein] reductase: PY17X_0827100.
Step 19: (3R)-3-Hydroxydodecanoyl-[acyl-carrier protein] <=> trans-Dodec-2-enoyl-[acp]. (3R)-3-Hydroxydodecanoyl-[acyl-carrier protein] <=> trans-Dodec-2-enoyl-[acp] + H2O (R04965, EC 4.2.1.59). Catalysed by 3-hydroxyacyl-[acyl-carrier-protein] dehydratase: PY17X_1342900.
Step 20: trans-Dodec-2-enoyl-[acp] <=> Dodecanoyl-[acyl-carrier protein]. Dodecanoyl-[acyl-carrier protein] + NAD+ <=> trans-Dodec-2-enoyl-[acp] + NADH + H+ (R04724, EC 1.3.1.9). Catalysed by enoyl-[acyl-carrier protein] reductase I: PY17X_1233300. Alternatively: Dodecanoyl-[acyl-carrier protein] + NADP+ <=> trans-Dodec-2-enoyl-[acp] + NADPH + H+ (R04725, EC 1.3.1.10). Catalysed by enoyl-[acyl-carrier protein] reductase I: PY17X_1233300.
Step 21: Dodecanoyl-[acyl-carrier protein] + Malonyl-[acyl-carrier protein] => 3-Oxotetradecanoyl-[acp]. Dodecanoyl-[acyl-carrier protein] + Malonyl-[acyl-carrier protein] <=> 3-Oxotetradecanoyl-[acp] + CO2 + Acyl-carrier protein (R04726, EC 2.3.1.179). Catalysed by 3-oxoacyl-[acyl-carrier-protein] synthase II: PY17X_1126500.
Step 22: 3-Oxotetradecanoyl-[acp] <=> (3R)-3-Hydroxytetradecanoyl-[acyl-carrier protein]. (3R)-3-Hydroxytetradecanoyl-[acyl-carrier protein] + NADP+ <=> 3-Oxotetradecanoyl-[acp] + NADPH + H+ (R04566, EC 1.1.1.100). Catalysed by 3-oxoacyl-[acyl-carrier protein] reductase: PY17X_0827100.
Step 23: (3R)-3-Hydroxytetradecanoyl-[acyl-carrier protein] <=> trans-Tetradec-2-enoyl-[acp]. (3R)-3-Hydroxytetradecanoyl-[acyl-carrier protein] <=> trans-Tetradec-2-enoyl-[acp] + H2O (R04568, EC 4.2.1.59). Catalysed by 3-hydroxyacyl-[acyl-carrier-protein] dehydratase: PY17X_1342900.
Step 24: trans-Tetradec-2-enoyl-[acp] <=> Tetradecanoyl-[acp]. Tetradecanoyl-[acp] + NAD+ <=> trans-Tetradec-2-enoyl-[acp] + NADH + H+ (R04966, EC 1.3.1.9). Catalysed by enoyl-[acyl-carrier protein] reductase I: PY17X_1233300. Alternatively: Tetradecanoyl-[acp] + NADP+ <=> trans-Tetradec-2-enoyl-[acp] + NADPH + H+ (R04967, EC 1.3.1.10). Catalysed by enoyl-[acyl-carrier protein] reductase I: PY17X_1233300.
Step 25: Tetradecanoyl-[acp] + Malonyl-[acyl-carrier protein] => 3-Oxohexadecanoyl-[acp]. Tetradecanoyl-[acp] + Malonyl-[acyl-carrier protein] <=> 3-Oxohexadecanoyl-[acp] + CO2 + Acyl-carrier protein (R04968, EC 2.3.1.179). Catalysed by 3-oxoacyl-[acyl-carrier-protein] synthase II: PY17X_1126500.
Step 26: 3-Oxohexadecanoyl-[acp] <=> (3R)-3-Hydroxypalmitoyl-[acyl-carrier protein]. (3R)-3-Hydroxypalmitoyl-[acyl-carrier protein] + NADP+ <=> 3-Oxohexadecanoyl-[acp] + NADPH + H+ (R04543, EC 1.1.1.100). Catalysed by 3-oxoacyl-[acyl-carrier protein] reductase: PY17X_0827100.
Step 27: (3R)-3-Hydroxypalmitoyl-[acyl-carrier protein] <=> trans-Hexadec-2-enoyl-[acp]. (3R)-3-Hydroxypalmitoyl-[acyl-carrier protein] <=> trans-Hexadec-2-enoyl-[acp] + H2O (R04544, EC 4.2.1.59). Catalysed by 3-hydroxyacyl-[acyl-carrier-protein] dehydratase: PY17X_1342900.
Step 28: trans-Hexadec-2-enoyl-[acp] <=> Hexadecanoyl-[acp]. Hexadecanoyl-[acp] + NAD+ <=> trans-Hexadec-2-enoyl-[acp] + NADH + H+ (R04969, EC 1.3.1.9). Catalysed by enoyl-[acyl-carrier protein] reductase I: PY17X_1233300. Alternatively: Hexadecanoyl-[acp] + NADP+ <=> trans-Hexadec-2-enoyl-[acp] + NADPH + H+ (R04970, EC 1.3.1.10). Catalysed by enoyl-[acyl-carrier protein] reductase I: PY17X_1233300.

Fatty acid biosynthesis, initiation (module M00082, complete in this genome)
Step 1: Acetyl-CoA <=> Malonyl-CoA. ATP + Acetyl-CoA + HCO3- <=> ADP + Orthophosphate + Malonyl-CoA (R00742, EC 6.4.1.2). Catalysed by acetyl-CoA carboxylase / biotin carboxylase 1: PY17X_1337500.
Step 2: Malonyl-CoA => Malonyl-[acyl-carrier protein]. Malonyl-CoA + Acyl-carrier protein <=> CoA + Malonyl-[acyl-carrier protein] (R01626, EC 2.3.1.39). Catalysed by [acyl-carrier-protein] S-malonyltransferase: PY17X_1412300.
Step 3: From the substrate of step 1: Acetyl-CoA => Acetyl-[acyl-carrier protein]. Reaction R01624. No gene is listed for this step.
Step 4: Acetyl-[acyl-carrier protein] + Malonyl-[acyl-carrier protein] => Acetoacetyl-[acp]. Reaction R04355 (PY17X_1126500), as in step 1 of module M00083.
Alternative to steps 3-4: Acetyl-CoA + Malonyl-[acyl-carrier protein] => Acetoacetyl-[acp]. Acetyl-CoA + Malonyl-[acyl-carrier protein] <=> Acetoacetyl-[acp] + CoA + CO2 (R10707, EC 2.3.1.180). Catalysed by 3-oxoacyl-[acyl-carrier-protein] synthase III: PY17X_0308800.

Further reactions
Hexadecanoic acid => Palmitoyl-CoA. ATP + Hexadecanoic acid + CoA <=> AMP + Palmitoyl-CoA + Diphosphate (R01280, EC 6.2.1.3). Catalysed by long-chain-fatty-acid---CoA ligase: PY17X_0312300, PY17X_1455800, PY17X_1243100.
Acyl-[acyl-carrier protein] + Malonyl-[acyl-carrier protein] => 3-Oxoacyl-[acyl-carrier protein]. Acyl-[acyl-carrier protein] + Malonyl-[acyl-carrier protein] <=> 3-Oxoacyl-[acyl-carrier protein] + CO2 + Acyl-carrier protein (R02768, EC 2.3.1.179). Catalysed by 3-oxoacyl-[acyl-carrier-protein] synthase II: PY17X_1126500.
3-Oxoacyl-[acyl-carrier protein] <=> (3R)-3-Hydroxyacyl-[acyl-carrier protein]. (3R)-3-Hydroxyacyl-[acyl-carrier protein] + NADP+ <=> 3-Oxoacyl-[acyl-carrier protein] + NADPH + H+ (R02767, EC 1.1.1.100). Catalysed by 3-oxoacyl-[acyl-carrier protein] reductase: PY17X_0827100.
(3R)-3-Hydroxyacyl-[acyl-carrier protein] <=> trans-2,3-Dehydroacyl-[acyl-carrier protein]. (3R)-3-Hydroxyacyl-[acyl-carrier protein] <=> trans-2,3-Dehydroacyl-[acyl-carrier protein] + H2O (R10208, EC 4.2.1.59). Catalysed by 3-hydroxyacyl-[acyl-carrier-protein] dehydratase: PY17X_1342900.
trans-2,3-Dehydroacyl-[acyl-carrier protein] <=> Acyl-[acyl-carrier protein]. Acyl-[acyl-carrier protein] + NAD+ <=> trans-2,3-Dehydroacyl-[acyl-carrier protein] + NADH + H+ (R01403, EC 1.3.1.9). Catalysed by enoyl-[acyl-carrier protein] reductase I: PY17X_1233300.
trans-2,3-Dehydroacyl-[acyl-carrier protein] <=> Acyl-[acyl-carrier protein]. Acyl-[acyl-carrier protein] + NADP+ <=> trans-2,3-Dehydroacyl-[acyl-carrier protein] + NADPH + H+ (R01404, EC 1.3.1.10). Catalysed by enoyl-[acyl-carrier protein] reductase I: PY17X_1233300.
Hexadecanoyl-[acp] + Malonyl-[acyl-carrier protein] => 3-Oxostearoyl-[acp]. Hexadecanoyl-[acp] + Malonyl-[acyl-carrier protein] <=> 3-Oxostearoyl-[acp] + Acyl-carrier protein + CO2 (R07762, EC 2.3.1.179). Catalysed by 3-oxoacyl-[acyl-carrier-protein] synthase II: PY17X_1126500.
3-Oxostearoyl-[acp] <=> (3R)-3-Hydroxyoctadecanoyl-[acyl-carrier protein]. 3-Oxostearoyl-[acp] + NADPH + H+ <=> (3R)-3-Hydroxyoctadecanoyl-[acyl-carrier protein] + NADP+ (R07763, EC 1.1.1.100). Catalysed by 3-oxoacyl-[acyl-carrier protein] reductase: PY17X_0827100.
(3R)-3-Hydroxyoctadecanoyl-[acyl-carrier protein] <=> (2E)-Octadecenoyl-[acp]. (3R)-3-Hydroxyoctadecanoyl-[acyl-carrier protein] <=> (2E)-Octadecenoyl-[acp] + H2O (R07764, EC 2.3.1.-, 4.2.1.-). Catalysed by 3-hydroxyacyl-[acyl-carrier-protein] dehydratase: PY17X_1342900.
(2E)-Octadecenoyl-[acp] <=> Octadecanoyl-[acyl-carrier protein]. (2E)-Octadecenoyl-[acp] + NADH + H+ <=> Octadecanoyl-[acyl-carrier protein] + NAD+ (R07765, EC 1.3.1.9). Catalysed by enoyl-[acyl-carrier protein] reductase I: PY17X_1233300.
Long-chain fatty acid => Long-chain acyl-CoA. ATP + Long-chain fatty acid + CoA <=> AMP + Diphosphate + Long-chain acyl-CoA (R00390, EC 6.2.1.3). Catalysed by long-chain-fatty-acid---CoA ligase: PY17X_0312300, PY17X_1455800, PY17X_1243100.

Modules complete in this genome
beta-Oxidation, acyl-CoA synthesis (M00086)
Fatty acid biosynthesis, initiation (M00082)
Fatty acid biosynthesis, elongation (M00083)
